Glycine, serine and threonine metabolism - Rhizorhabdus wittichii RW1
KEGG pathway swi00260
Organism: Rhizorhabdus wittichii RW1 (Prokaryotes > Bacteria > Alphaproteobacteria > Rhizorhabdus)
Derived from the reference map by orthology, which does not show that the pathway is active here.
Class: Metabolism > Amino acid metabolism

Serine is derived from 3-phospho-D-glycerate, an intermediate of glycolysis, and glycine is derived from serine. Threonine is an essential amino acid, which animals cannot synthesize. In bacteria and plants, threonine is derived from aspartate.

Threonine biosynthesis, aspartate => homoserine => threonine (module M00018, complete in this genome):
Step 1: L-Aspartate => 4-Phospho-L-aspartate. ATP + L-Aspartate <=> ADP + 4-Phospho-L-aspartate (R00480, EC 2.7.2.4). Catalysed by aspartate kinase: Swit_4503.
Step 2: 4-Phospho-L-aspartate => L-Aspartate 4-semialdehyde. L-Aspartate 4-semialdehyde + Orthophosphate + NADP+ <=> 4-Phospho-L-aspartate + NADPH + H+ (R02291, EC 1.2.1.11). Catalysed by aspartate-semialdehyde dehydrogenase: Swit_2664.
Step 3: L-Aspartate 4-semialdehyde <=> L-Homoserine. L-Homoserine + NAD+ <=> L-Aspartate 4-semialdehyde + NADH + H+ (R01773, EC 1.1.1.3). Catalysed by homoserine dehydrogenase: Swit_4731. Alternatively: L-Homoserine + NADP+ <=> L-Aspartate 4-semialdehyde + NADPH + H+ (R01775, EC 1.1.1.3). Catalysed by homoserine dehydrogenase: Swit_4731.
Step 4: L-Homoserine => O-Phospho-L-homoserine. ATP + L-Homoserine <=> ADP + O-Phospho-L-homoserine (R01771, EC 2.7.1.39). Catalysed by homoserine kinase type II: Swit_2691.
Step 5: O-Phospho-L-homoserine => L-Threonine. O-Phospho-L-homoserine + H2O <=> L-Threonine + Orthophosphate (R01466, EC 4.2.3.1). Catalysed by threonine synthase: Swit_1413.

Serine biosynthesis, glycerate-3P => serine (module M00020, complete in this genome):
Step 1: 3-Phospho-D-glycerate <=> 3-Phosphonooxypyruvate. 3-Phospho-D-glycerate + NAD+ <=> 3-Phosphonooxypyruvate + NADH + H+ (R01513, EC 1.1.1.95). Catalysed by D-3-phosphoglycerate dehydrogenase / 2-oxoglutarate reductase: Swit_4685.
Step 2: 3-Phosphonooxypyruvate <=> O-Phospho-L-serine. O-Phospho-L-serine + 2-Oxoglutarate <=> 3-Phosphonooxypyruvate + L-Glutamate (R04173, EC 2.6.1.52). Catalysed by phosphoserine aminotransferase: Swit_4686.
Step 3: O-Phospho-L-serine => L-Serine. O-Phospho-L-serine + H2O <=> L-Serine + Orthophosphate (R00582, EC 3.1.3.3). Catalysed by phosphoserine phosphatase: Swit_0607.

Glycine cleavage system (module M00621, complete in this genome):
Step 1: Glycine + Lipoylprotein <=> [Protein]-S8-aminomethyldihydrolipoyllysine + CO2 (R03425, EC 1.4.4.2). Catalysed by glycine cleavage system P protein (glycine dehydrogenase) subunit 1: Swit_2696; glycine cleavage system P protein (glycine dehydrogenase) subunit 2: Swit_2697.
Step 2: [Protein]-S8-aminomethyldihydrolipoyllysine + Tetrahydrofolate <=> Dihydrolipoylprotein + 5,10-Methylenetetrahydrofolate + Ammonia (R04125, EC 2.1.2.10). Catalysed by glycine cleavage system T protein (aminomethyltransferase): Swit_2694.
Step 3: Dihydrolipoylprotein => Lipoylprotein. Dihydrolipoylprotein + NAD+ <=> Lipoylprotein + NADH + H+ (R03815, EC 1.8.1.4). Catalysed by dihydrolipoyl dehydrogenase: Swit_0779, Swit_1296, Swit_1365, Swit_5151.
Step 4: From the substrate of step 2: Glycine + Tetrahydrofolate => Ammonia + 5,10-Methylenetetrahydrofolate. Glycine + Tetrahydrofolate + NAD+ <=> 5,10-Methylenetetrahydrofolate + Ammonia + CO2 + NADH + H+ (R01221, EC 1.4.1.27). Catalysed by glycine cleavage system P protein (glycine dehydrogenase) subunit 1: Swit_2696; glycine cleavage system P protein (glycine dehydrogenase) subunit 2: Swit_2697; dihydrolipoyl dehydrogenase: Swit_0779, Swit_1296, Swit_1365, Swit_5151; glycine cleavage system T protein (aminomethyltransferase): Swit_2694; glycine cleavage system H protein: Swit_2695.

Betaine degradation, bacteria, betaine => pyruvate (module M00975, partly present):
Step 1: Betaine => N,N-Dimethylglycine. Betaine + NADH + H+ + Oxygen <=> N,N-Dimethylglycine + NAD+ + Formaldehyde + H2O (R13016, EC 1.14.13.251). Catalysed by glycine betaine monooxygenase A: Swit_0932.
Step 2: N,N-Dimethylglycine => Sarcosine. N,N-Dimethylglycine + Tetrahydrofolate + Electron-transferring flavoprotein <=> Sarcosine + 5,10-Methylenetetrahydrofolate + Reduced electron-transferring flavoprotein (R01565, EC 1.5.8.4). Catalysed by dimethylglycine dehydrogenase: Swit_0939.
Step 3: Sarcosine => Glycine. Sarcosine + H2O + Oxygen <=> Glycine + Formaldehyde + Hydrogen peroxide (R00610, EC 1.5.3.1). Catalysed by sarcosine oxidase, subunit alpha: Swit_0943; sarcosine oxidase, subunit beta: Swit_0945; sarcosine oxidase, subunit delta: Swit_0944; sarcosine oxidase, subunit gamma: Swit_0942. Alternatively: Sarcosine + Tetrahydrofolate + Oxygen <=> Glycine + 5,10-Methylenetetrahydrofolate + Hydrogen peroxide (R12967, EC 1.5.3.24). Catalysed by sarcosine oxidase, subunit alpha: Swit_0943; sarcosine oxidase, subunit beta: Swit_0945; sarcosine oxidase, subunit delta: Swit_0944; sarcosine oxidase, subunit gamma: Swit_0942.
Step 4: Glycine <=> L-Serine. 5,10-Methylenetetrahydrofolate + Glycine + H2O <=> Tetrahydrofolate + L-Serine (R00945, EC 2.1.2.1). Catalysed by glycine hydroxymethyltransferase: Swit_1131.
Step 5: L-Serine => Pyruvate. L-Serine <=> Pyruvate + Ammonia (R00220, EC 4.3.1.17, 4.3.1.19). Catalysed by L-serine dehydratase: Swit_3038, Swit_4357; threonine dehydratase: Swit_0497, Swit_0503, Swit_1588, Swit_2394; L-serine/L-threonine ammonia-lyase: Swit_4137.

Further reactions:
- Choline => Betaine aldehyde. Choline + Acceptor <=> Betaine aldehyde + Reduced acceptor (R01025, EC 1.1.99.1). Catalysed by choline dehydrogenase: Swit_2044.
- L-Threonine <=> Glycine. L-Threonine <=> Glycine + Acetaldehyde (R00751, EC 4.1.2.48). Catalysed by threonine aldolase: Swit_1176.
- Glycine => 5-Aminolevulinate. Succinyl-CoA + Glycine <=> 5-Aminolevulinate + CoA + CO2 (R00830, EC 2.3.1.37). Catalysed by 5-aminolevulinate synthase: Swit_3823.
- Glycine <=> L-Allothreonine. L-Allothreonine <=> Glycine + Acetaldehyde (R06171, EC 4.1.2.48). Catalysed by threonine aldolase: Swit_1176.
- L-Threonine => 2-Oxobutanoate. L-Threonine <=> 2-Oxobutanoate + Ammonia (R00996, EC 4.3.1.19). Catalysed by threonine dehydratase: Swit_0497, Swit_0503, Swit_1588, Swit_2394; L-serine/L-threonine ammonia-lyase: Swit_4137.
- L-Serine => Phosphatidylserine. CDP-diacylglycerol + L-Serine <=> CMP + Phosphatidylserine (R01800, EC 2.7.8.8). Catalysed by CDP-diacylglycerol---serine O-phosphatidyltransferase: Swit_0459.
- L-Serine => L-Tryptophan. L-Serine + Indoleglycerol phosphate <=> L-Tryptophan + D-Glyceraldehyde 3-phosphate + H2O (R02722, EC 4.2.1.20). Catalysed by tryptophan synthase alpha chain: Swit_2727; tryptophan synthase beta chain: Swit_2726.
- D-Glycerate => 3-Phospho-D-glycerate. ATP + D-Glycerate <=> ADP + 3-Phospho-D-glycerate (R01514, EC 2.7.1.31). Catalysed by D-glycerate 3-kinase: Swit_1871.
- 2-Phospho-D-glycerate <=> 3-Phospho-D-glycerate (R01518, EC 5.4.2.11). Catalysed by 2,3-bisphosphoglycerate-dependent phosphoglycerate mutase: Swit_3133; 2,3-bisphosphoglycerate-dependent phosphoglycerate mutase: Swit_5116.

Modules complete in this genome:
- Serine biosynthesis, glycerate-3P => serine (M00020)
- Threonine biosynthesis, aspartate => homoserine => threonine (M00018)
- Glycine cleavage system (M00621)
